# Photosynthesis > photophosphorylation > pseudo-cyclic electron flow > flavodiiron protein heterodimer > component FLVb

Organism: Chara braunii
Source: MapMan bin assignment (PLAZA 5.0)

Genes assigned to this bin (2):
- CBR_g46804
- CBR_g45404

Identifier: 1.1.7.1.2
Parent bin: Photosynthesis > photophosphorylation > pseudo-cyclic electron flow > flavodiiron protein heterodimer
